Gut microbiome atlas model msp_0366: Taurine and hypotaurine metabolism
Organism: unclassified Caecibacter (metagenomic species pangenome msp_0366)
3 reactions.
The model file names no subsystems; reactions are grouped by the subsystem or pathway that their identifiers have in BiGG, VMH, KEGG or MetaCyc, so a group may be only a fragment of its pathway.

1. Acetyl-CoA:orthophosphate acetyltransferase (rxn00173), EC 2.3.1.8
   Phosphate + Acetyl-CoA + H+ <-> CoA + Acetylphosphate  (cytosol)

2. ATP:acetate phosphotransferase (rxn00225), EC 2.7.2.1, 2.7.2.15
   ADP + Acetylphosphate -> ATP + Acetate + H+  (cytosol)

3. (5-Glutamyl)-peptide:amino-acid 5-glutamyltransferase (rxn06025), EC 2.3.2.2
   H+ + Taurine + (5-L-Glutamyl)-peptide <-> 5-Glutamyl-taurine + Peptide  (cytosol)